MapMan bin: Photosynthesis > photorespiration > glycine decarboxylase complex > glycine dehydrogenase component P-protein
Species: Utricularia gibba
Database: MapMan bin assignment (PLAZA 5.0)
Identifier: 1.3.4.1
Parent bin: Photosynthesis > photorespiration > glycine decarboxylase complex

Genes assigned to this bin (2):
- unitig_26.g9798
- unitig_749.g13830
